Pathway: Other glycan degradation - Xiphophorus hellerii (green swordtail)
KEGG pathway xhe00511
Organism: Xiphophorus hellerii (green swordtail) (Eukaryotes > Animals > Fishes > other Teleostei)
Projected from a reference pathway through KEGG orthologs, so not all of it need apply to this organism.
Class: Metabolism > Glycan biosynthesis and metabolism

## Genes
- neu1 (116731929): sialidase-1 [K01186; EC 3.2.1.18]
- man2c1 (116732738): alpha-mannosidase 2C1 [K01191; EC 3.2.1.24]
- manba (116708410): beta-mannosidase [K01192; EC 3.2.1.25]
- gba1 (116717823): lysosomal acid glucosylceramidase [K01201; EC 3.2.1.45]
- fuca2 (116709008): plasma alpha-L-fucosidase [K01206; EC 3.2.1.51]
- fuca1 (116730861): tissue alpha-L-fucosidase [K01206; EC 3.2.1.51]
- engase (116735250): mannosyl-glycoprotein endo-beta-N-acetylglucosaminidase [K01227; EC 3.2.1.96]
- aga (116714797): N(4)-(beta-N-acetylglucosaminyl)-L-asparaginase [K01444; EC 3.5.1.26]
- glb1 (116720056): beta-galactosidase [K12309; EC 3.2.1.23]
- man2b1 (116720465): lysosomal alpha-mannosidase [K12311; EC 3.2.1.24]
- man2b2 (116732965): epididymis-specific alpha-mannosidase [K12312; EC 3.2.1.24]
- 116720548: sialidase-2/3/4 [K12357; EC 3.2.1.18]
- 116723766: sialidase-2/3/4 [K12357; EC 3.2.1.18]
- 116724273: sialidase-2/3/4 [K12357; EC 3.2.1.18]
- 116724274: sialidase-2/3/4 [K12357; EC 3.2.1.18]
- 116724275: sialidase-2/3/4 [K12357; EC 3.2.1.18]
- 116724277: sialidase-2/3/4 [K12357; EC 3.2.1.18]
- 116724278: sialidase-2/3/4 [K12357; EC 3.2.1.18]
- 116728661: sialidase-2/3/4 [K12357; EC 3.2.1.18]
- neu4 (116737467): sialidase-2/3/4 [K12357; EC 3.2.1.18]
- hexa (116710545): hexosaminidase [K12373; EC 3.2.1.52]
- hexb (116725045): beta-hexosaminidase subunit beta isoform X1 [K12373; EC 3.2.1.52]
- hexd (116727483): hexosaminidase [K14459; EC 3.2.1.52]
- gba2 (116733505): non-lysosomal glucosylceramidase [K17108; EC 3.2.1.45]
